Glycolipid desaturation

Organism: Chara braunii
Source: Plant Reactome R-CBA-1119300

Inferred computationally, by protein orthology, from the curated rice pathway; names of forms and residue numbers follow that pathway's proteins.

Part of: Fatty acid and lipid metabolism

Steps, following the curated links (steps without a link are placed after those that make their inputs):

Step 1. 18:2-16:2-MGDG->18:3-16:2-MGDG
18:2-16:2-MGDG => 18:3-16:2-MGDG
Takes place in: cytosol
Enzyme or catalyst: CBR_g88560, omega-3 fatty acid desaturase activity (EC 1.14.99)
Followed by: step 2

Step 2. 18:3-16:2-MGDG->18:3-16:3-MGDG
18:3-16:2-MGDG => 18:3-16:3-MGDG
Takes place in: cytosol
Enzyme or catalyst: CBR_g88560, omega-3 fatty acid desaturase activity (EC 1.14.99)

Step 3. 18:2-16:2-MGDG->18:2-16:3-MGDG
18:2-16:2-MGDG => 18:2-16:3-MGDG
Takes place in: cytosol
Enzyme or catalyst: CBR_g88560, omega-3 fatty acid desaturase activity (EC 1.14.99)
Followed by: step 4

Step 4. 18:2-16:3-MGDG->18:3-16:3-MGDG
18:2-16:3-MGDG => 18:3-16:3-MGDG
Takes place in: cytosol
Enzyme or catalyst: CBR_g88560, omega-3 fatty acid desaturase activity (EC 1.14.99)

Step 5. 18:2-18:2-DGDG->18:3-18:2-DGDG
18:2-18:2-DGDG => 18:3-18:2-DGDG
Takes place in: cytosol
Enzyme or catalyst: CBR_g88560, omega-3 fatty acid desaturase activity (EC 1.14.99)
Followed by: step 6

Step 6. 18:3-18:2-DGDG->18:3-18:3-DGDG
18:3-18:2-DGDG => 18:3-18:3-DGDG
Takes place in: cytosol
Enzyme or catalyst: CBR_g88560, omega-3 fatty acid desaturase activity (EC 1.14.99)

Step 7. 18:2-18:2-DGDG->18:2-18:3-DGDG
18:2-18:2-DGDG => 18:2-18:3-DGDG
Takes place in: cytosol
Enzyme or catalyst: CBR_g88560, omega-3 fatty acid desaturase activity (EC 1.14.99)
Followed by: step 8

Step 8. 18:2-18:3-DGDG->18:3-18:3-DGDG
18:2-18:3-DGDG => 18:3-18:3-DGDG
Takes place in: cytosol
Enzyme or catalyst: CBR_g88560, omega-3 fatty acid desaturase activity (EC 1.14.99)

Step 9. 18:2-18:2-MGDG->18:2-18:3-MGDG
18:2-18:2-MGDG => 18:2-18:3-MGDG
Takes place in: cytosol
Enzyme or catalyst: CBR_g88560, omega-3 fatty acid desaturase activity (EC 1.14.99)
Followed by: step 10

Step 10. 18:2-18:3-MGDG->18:3-18:3-MGDG
18:2-18:3-MGDG => 18:3-18:3-MGDG
Takes place in: cytosol
Enzyme or catalyst: CBR_g88560, omega-3 fatty acid desaturase activity (EC 1.14.99)

Step 11. 18:2-18:2-MGDG->18:3-18:2-MGDG
18:2-18:2-MGDG => 18:3-18:2-MGDG
Takes place in: cytosol
Enzyme or catalyst: CBR_g88560, omega-3 fatty acid desaturase activity (EC 1.14.99)
Followed by: step 12

Step 12. 18:3-18:2-MGDG->18:3-18:3-MGDG
18:3-18:2-MGDG => 18:3-18:3-MGDG
Takes place in: cytosol
Enzyme or catalyst: CBR_g88560, omega-3 fatty acid desaturase activity (EC 1.14.99)

Step 13. 18:2-16:0-MGDG->18:3-16:0-MGDG
18:2-16:0-MGDG => 18:3-16:0-MGDG
Takes place in: cytosol
Enzyme or catalyst: CBR_g88560, omega-3 fatty acid desaturase activity (EC 1.14.99)

Step 14. 18:2-16:1-MGDG->18:3-16:1-MGDG
18:2-16:1-MGDG => 18:3-16:1-MGDG
Takes place in: cytosol
Enzyme or catalyst: CBR_g88560, omega-3 fatty acid desaturase activity (EC 1.14.99)

Step 15. 18:1-16:2-MGDG->18:1-16:3-MGDG
18:1-16:2-MGDG => 18:1-16:3-MGDG
Takes place in: cytosol
Enzyme or catalyst: CBR_g88560, omega-3 fatty acid desaturase activity (EC 1.14.99)

Step 16. 18:2-16:0-DGDG->18:3-16:0-DGDG
18:2-16:0-DGDG => 18:3-16:0-DGDG
Takes place in: cytosol
Enzyme or catalyst: CBR_g88560, omega-3 fatty acid desaturase activity (EC 1.14.99)

Step 17. 16:0-18:2-DGDG->16:0-18:3-DGDG
16:0-18:2-DGDG => 16:0-18:3-DGDG
Takes place in: cytosol
Enzyme or catalyst: CBR_g88560, omega-3 fatty acid desaturase activity (EC 1.14.99)

Genes (1): CBR_g88560